# Cobalamin transport and metabolism - Rugamonas sp. DEMB1
KEGG pathway rug04980
Organism: Rugamonas sp. DEMB1 (Prokaryotes > Bacteria > Betaproteobacteria > Rugamonas)
Genes are placed on KEGG's reference pathway by orthology. The organism may not use every step.
Class: Organismal Systems > Digestive system

Interactions and regulation (reference wiring, genes placed by orthology):
- Key: -> activation, -| inhibition, => induced expression, =| repressed expression, --- binding, -+- dissociation, ..> indirect effect, -/- lost interaction, ... state change.
- QC826_24575 [MMAB] -> Cob(II)alamin (binding/association)

Genes:
- QC826_24575: cob(I)yrinic acid a,c-diamide adenosyltransferase [K00798; EC 2.5.1.17]
- metH (QC826_24970): methionine synthase [K00548; EC 2.1.1.13]
